A KEGG organism pathway
Organism: Mycoplasmopsis felis (Prokaryotes > Bacteria > Mycoplasmatota > Mycoplasmopsis)
Projected from a reference pathway through KEGG orthologs, so not all of it need apply to this organism.

Genes:
mnmA (JPM2_0050): tRNA-specific 2-thiouridylase MnmA [K00566; EC 2.8.1.13]
thiI (JPM2_5470): putative tRNA sulfurtransferase [K03151; EC 2.8.1.4]

The pathway described above: Sulfur relay system - Mycoplasmopsis felis
KEGG pathway mfel04122
Class: Genetic Information Processing > Folding, sorting and degradation

Ubiquitin and ubiquitin-like proteins (Ubls) are signalling messengers that control many cellular functions, such as cell proliferation, apoptosis, and DNA repair. It is suggested that Ub-protein modification evolved from prokaryotic sulfurtransfer systems. Molybdenum cofactor (Moco) and thiamin are sulfur-containing cofactors whose biosynthesis includes a key sulfur transfer step that uses unique sulfur carrier proteins, MoaD and ThiS. Ubiquitin, MoaD, and ThiS are all structurally related proteins whose C-termini are activated through adenylation by homologous E1-like enzymes. s2T biosynthesis may share similar chemistry with Moco and thiamin synthesis. In Saccharomyces cerevisiae, Urm1 and Uba4 function as part of a ubl protein conjugation system, though they have sequence homology to bacterial sulfur-transfer enzymes and the ability to function in sulfur transfer.
